MapMan bin: Cell cycle organisation > DNA replication > telomere replication > telomere integrity maintenance complex
Species: Olea europaea
Database: MapMan bin assignment (PLAZA 5.0)
Identifier: 13.2.5.2
Parent bin: Cell cycle organisation > DNA replication > telomere replication
Child terms with annotated genes: Cell cycle organisation > DNA replication > telomere replication > telomere integrity maintenance complex > component STN1 (1); Cell cycle organisation > DNA replication > telomere replication > telomere integrity maintenance complex > component TEN1 (1); Cell cycle organisation > DNA replication > telomere replication > telomere integrity maintenance complex > component CTC1 (2)

Cell cycle organisation > DNA replication > telomere replication > telomere integrity maintenance complex > component STN1 (1):
- Oeu025749.1

Cell cycle organisation > DNA replication > telomere replication > telomere integrity maintenance complex > component TEN1 (1):
Oeu031988.1

Cell cycle organisation > DNA replication > telomere replication > telomere integrity maintenance complex > component CTC1 (2):
Oeu032242.1 Oeu033637.2
